Cell wall biosynthesis in Campylobacter hominis ATCC BAA 381
Subsystem of AGORA2 Campylobacter hominis ATCC BAA 381, a genome-scale metabolic model of Campylobacter hominis ATCC BAA 381, version 2.01. It holds 31 reactions and 19 genes.

- Acetyl-CoA + D-Glucosamine 1-phosphate -> N-Acetyl-D-glucosamine 1-phosphate + CoA + H+ in the cytosol. glucosamine-1-phosphate N-acetyltransferase (EC 2.3.1.157), encoded by 360107.7.928_5_4.peg. MetaNetX MNXR2417.
- ATP + Ammonium + Undecaprenyl-diphospho-N-acetylmuramoyl-(N-acetylglucosamine)-L-alanyl-D-glutamyl-L-lysyl-D-alanyl-D-alanine -> ADP + H+ + phosphate + Undecaprenyl-diphospho-N-acetylmuramoyl-(N-acetylglucosamine)-L-alanyl-D-glutaminyl-L-lysyl-D-alanyl-D-alanine in the cytosol. glutamine synthetase (uaaAgld) (EC 6.3.1.2), encoded by 6666666.58932.peg.1674. MetaNetX MNXR83019.
- Glycerol 3-phosphate + fa6coa,Iso-C16:0 CoA Isohexadecanoyl-CoA <-> 1-hexadecanoyl-sn-glycerol 3-phosphate + CoA in the cytosol. Hexadecanoyl(palmitoyl)-glycerol-3-phosphate O-acyltransferase, encoded by 6666666.58932.peg.1485 and 6666666.58932.peg.1472. MetaNetX MNXR80496.
- D-Glucosamine 1-phosphate <-> D-Glucosamine 6-phosphate in the cytosol. phosphoglucosamine mutase (EC 5.4.2.10), encoded by 360107.7.1705_3.peg. MetaNetX MNXR4183.
- Prenol-45n teichoic acid + 45 UDPglucose <-> 45 H+ + Prenol-45n teichoic acid-glucose substituted + 45 UDP in the cytosol. Polyglycerol-phosphate alpha-glucosyltransferase, encoded by 6666666.58932.peg.659 or 6666666.58932.peg.1456 or 6666666.58932.peg.661. MetaNetX MNXR80491.
- Glycerol 3-phosphate + Stearoyl-CoA (n-C18:0CoA) -> 1-octadecanoyl-sn-glycerol 3-phosphate + CoA in the cytosol. Stearoyl-glycerol-3-phosphate O-acyltransferase, encoded by 6666666.58932.peg.1485 and 6666666.58932.peg.1472. MetaNetX MNXR92341.
- Glycerol 3-phosphate + Tetradecanoyl-CoA (n-C14:0CoA) <-> 1-tetradecanoyl-sn-glycerol 3-phosphate + CoA in the cytosol. Tetradecanoyl-CoA(myristoyl)-glycerol-3-phosphate O-acyltransferase, encoded by 6666666.58932.peg.1485 and 6666666.58932.peg.1472. MetaNetX MNXR28660.
- dTDP-4-dehydro-6-deoxy-alpha-D-glucose(2-) -> dTDP-4-dehydro-6-deoxy-L-mannose(2-) in the cytosol. DTDP-4-Dehydrorhamnose 3, 5-Epimerase (EC 5.1.3.13), no gene assigned. MetaNetX MNXR74752.
- Myristoyllipoteichoic acid (n=24), linked, unsubstituted + 24 UDPglucose <-> 24 H+ + Myristoyllipoteichoic acid (n=24), linked, glucose substituted + 24 UDP in the cytosol. Myristoyl-lipoteichoic acid synthesis n=24 linked glucose substituted, encoded by 6666666.58932.peg.659 or 6666666.58932.peg.1456 or 6666666.58932.peg.661. MetaNetX MNXR80535.
- Palmitoyllipoteichoic acid (n=24), linked, unsubstituted + 24 UDPglucose <-> 24 H+ + Palmitoyllipoteichoic acid (n=24), linked, glucose substituted + 24 UDP in the cytosol. Palmitoyl-lipoteichoic acid synthesis n=24 linked glucose substituted, encoded by 6666666.58932.peg.659 or 6666666.58932.peg.1456 or 6666666.58932.peg.661. MetaNetX MNXR80534.
- Stearoyllipoteichoic acid (n=24), linked, unsubstituted + 24 UDPglucose <-> 24 H+ + Stearoyllipoteichoic acid (n=24), linked, glucose substituted + 24 UDP in the cytosol. Stearoyl-lipoteichoic acsd synthesis n=24 linked glucose substituted, encoded by 6666666.58932.peg.659 or 6666666.58932.peg.1456 or 6666666.58932.peg.661. MetaNetX MNXR80536.
- Anteisopentadecanoyllipoteichoic acid (n=24), linked, unsubstituted + 24 UDPglucose <-> Anteisopentadecanoyllipoteichoic acid (n=24), linked, glucose substituted + 24 H+ + 24 UDP in the cytosol. Anteisopentadecanoyl-lipoteichoic acid synthesis n=24 linked glucose substituted, encoded by 6666666.58932.peg.659 or 6666666.58932.peg.1456 or 6666666.58932.peg.661. MetaNetX MNXR80541.
- Anteisoheptadecanoyllipoteichoic acid (n=24), linked, unsubstituted + 24 UDPglucose <-> Anteisoheptadecanoyllipoteichoic acid (n=24), linked, glucose substituted + 24 H+ + 24 UDP in the cytosol. Anteisoheptadecanoyl-lipoteichoic acid synthesis n=24 linked glucose substituted, encoded by 6666666.58932.peg.659 or 6666666.58932.peg.1456 or 6666666.58932.peg.661. MetaNetX MNXR80538.
- Isotetradecanoyllipoteichoic acid (n=24), linked, unsubstituted + 24 UDPglucose <-> 24 H+ + Isotetradecanoyllipoteichoic acid (n=24), linked, glucose substituted + 24 UDP in the cytosol. Isotetradecanoyl-lipoteichoic acid synthesis n=24 linked glucose substituted, encoded by 6666666.58932.peg.659 or 6666666.58932.peg.1456 or 6666666.58932.peg.661. MetaNetX MNXR80539.
- Isopentadecanoyllipoteichoic acid (n=24), linked, unsubstituted + 24 UDPglucose <-> 24 H+ + Isopentadecanoyllipoteichoic acid (n=24), linked, glucose substituted + 24 UDP in the cytosol. Isopentadecanoyl-lipoteichoic acid synthesis n=24 linked glucose substituted, encoded by 6666666.58932.peg.659 or 6666666.58932.peg.1456 or 6666666.58932.peg.661. MetaNetX MNXR80540.
- Isohexadecanoyllipoteichoic acid (n=24), linked, unsubstituted + 24 UDPglucose <-> 24 H+ + Isohexadecanoyllipoteichoic acid (n=24), linked, glucose substituted + 24 UDP in the cytosol. Isohexadecanoyl-lipoteichoic acid synthesis n=24 linked glucose substituted, encoded by 6666666.58932.peg.659 or 6666666.58932.peg.1456 or 6666666.58932.peg.661. MetaNetX MNXR80542.
- Isoheptadecanoyllipoteichoic acid (n=24), linked, unsubstituted + 24 UDPglucose <-> 24 H+ + Isoheptadecanoyllipoteichoic acid (n=24), linked, glucose substituted + 24 UDP in the cytosol. Isoheptadecanoyl-lipoteichoic acid synthesis n=24 linked glucose substituted, encoded by 6666666.58932.peg.659 or 6666666.58932.peg.1456 or 6666666.58932.peg.661. MetaNetX MNXR80537.
- H+ + NADPH + UDP-N-acetyl-3-O-(1-carboxyvinyl)-D-glucosamine -> NADP+ + UDP-N-acetylmuramate in the cytosol. UDP-N-acetylenolpyruvoylglucosamine reductase (EC 1.1.1.158), encoded by 6666666.58932.peg.341. MetaNetX MNXR55988.
- L-alanine + ATP + UDP-N-acetylmuramate -> ADP + H+ + phosphate + UDP-N-acetylmuramoyl-L-alanine in the cytosol. UDP-N-acetylmuramoyl-L-alanine synthetase (EC 6.3.2.8), encoded by 6666666.58932.peg.1654. MetaNetX MNXR55986.
- ATP + D-Glutamate + UDP-N-acetylmuramoyl-L-alanine -> ADP + H+ + phosphate + UDP-N-acetylmuramoyl-L-alanyl-D-glutamate in the cytosol. UDP-N-acetylmuramoyl-L-alanyl-D-glutamate synthetase (EC 6.3.2.9), encoded by 6666666.58932.peg.1569. MetaNetX MNXR5205.
- meso-2,6-Diaminoheptanedioate + ATP + UDP-N-acetylmuramoyl-L-alanyl-D-glutamate -> ADP + H+ + phosphate + UDP-N-acetylmuramoyl-L-alanyl-D-gamma-glutamyl-meso-2,6-diaminopimelate in the cytosol. UDP-N-acetylmuramoyl-L-alanyl-D-glutamyl-meso-2,6-diaminopimelate synthetase (EC 6.3.2.13), encoded by 6666666.58932.peg.199. MetaNetX MNXR5186.
- D-Alanyl-D-alanine + ATP + UDP-N-acetylmuramoyl-L-alanyl-D-gamma-glutamyl-meso-2,6-diaminopimelate -> ADP + H+ + phosphate + UDP-N-acetylmuramoyl-L-alanyl-D-glutamyl-meso-2,6-diaminopimeloyl-D-alanyl-D-alanine in the cytosol. UDP-N-acetylmuramoyl-L-alanyl-D-glutamyl-meso-2,6-diaminopimeloyl-D-alanyl-D-alanine synthetase (EC 6.3.2.15), encoded by 6666666.58932.peg.926. MetaNetX MNXR5251.
- Undecaprenyl phosphate + UDP-N-acetylmuramoyl-L-alanyl-D-glutamyl-meso-2,6-diaminopimeloyl-D-alanyl-D-alanine -> Undecaprenyl-diphospho-N-acetylmuramoyl-L-alanyl-D-glutamyl-meso-2,6-diaminopimeloyl-D-alanyl-D-alanine + UMP in the cytosol. phospho-N-acetylmuramoyl-pentapeptide-transferase (meso-2,6-diaminopimelate) (EC 2.7.8.13), encoded by 6666666.58932.peg.1568. MetaNetX MNXR4101.
- UDP-N-acetyl-alpha-D-glucosamine(2-) + Undecaprenyl-diphospho-N-acetylmuramoyl-L-alanyl-D-glutamyl-meso-2,6-diaminopimeloyl-D-alanyl-D-alanine -> H+ + Undecaprenyl-diphospho-N-acetylmuramoyl-(N-acetylglucosamine)-L-ala-D-glu-meso-2,6-diaminopimeloyl-D-ala-D-ala + UDP in the cytosol. UDP-N-acetylglucosamine-N-acetylmuramyl-(pentapeptide)pyrophosphoryl-undecaprenol N-acetylglucosamine transferase (EC 2.4.1.227), encoded by 6666666.58932.peg.1042. MetaNetX MNXR55985.
- ATP + Ammonium + Undecaprenyl-diphospho-N-acetylmuramoyl-(N-acetylglucosamine)-L-ala-D-glu-meso-2,6-diaminopimeloyl-D-ala-D-ala -> ADP + H+ + phosphate + Undecaprenyl-diphospho-N-acetylmuramoyl-(N-acetylglucosamine)-L-alanyl-D-glutaminyl-meso-2,6-diaminopimeloyl-D-alanyl-D-alanine in the cytosol. glutamine synthetase (uaagmda) (EC 6.3.1.2), encoded by 6666666.58932.peg.1674. MetaNetX MNXR83021.
- Peptidoglycan polymer (n-1 subunits) + H+ + Undecaprenyl-diphospho-N-acetylmuramoyl-(N-acetylglucosamine)-L-ala-D-glu-meso-2,6-diaminopimeloyl-D-ala-D-ala -> Peptidoglycan polymer (n subunits) + CO2 + Undecaprenyl diphosphate in the cytosol. Peptidoglycan subunit synthesis, encoded by 6666666.58932.peg.978 or 6666666.58932.peg.1430. MetaNetX MNXR67415.
- H2O + Undecaprenyl diphosphate -> H+ + phosphate + Undecaprenyl phosphate in the cytosol. undecaprenyl-diphosphatase (EC 3.6.1.27), encoded by 6666666.58932.peg.444. MetaNetX MNXR55989.
- UDP-N-acetylmuramoyl-L-alanyl-gamma-D-glutamyl-L-lysyl-D-alanyl-D-alanine + Undecaprenyl phosphate -> Undecaprenyl-diphospho-N-acetylmuramoyl-L-alanyl-gamma-D-glutamyl-L-lysyl-D-alanyl-D-alanine + UMP in the cytosol. phospho-N-acetylmuramoyl-pentapeptide-transferase (gamma-glutamate) (EC 2.7.8.13), encoded by 6666666.58932.peg.1568. MetaNetX MNXR55822.
- Undecaprenyl-diphospho-N-acetylmuramoyl-L-alanyl-gamma-D-glutamyl-L-lysyl-D-alanyl-D-alanine + UDP-N-acetyl-alpha-D-glucosamine(2-) -> H+ + Undecaprenyl-diphospho-N-acetylmuramoyl-(N-acetylglucosamine)-L-alanyl-gamma-D-glutamyl-L-lysyl-D-alanyl-D-alanine + UDP in the cytosol. UDP-N-acetylglucosamine-N-acetylmuramyl-(pentapeptide)pyrophosphoryl-undecaprenol N-acetylglucosamine transferase (EC 2.4.1.227), encoded by 6666666.58932.peg.1042. MetaNetX MNXR55984.
- ATP + Ammonium + Undecaprenyl-diphospho-N-acetylmuramoyl-(N-acetylglucosamine)-L-alanyl-gamma-D-glutamyl-L-lysyl-D-alanyl-D-alanine -> ADP + H+ + phosphate + Undecaprenyl-diphospho-N-acetylmuramoyl-(N-acetylglucosamine)-L-alanyl-D-isoglutaminyl-L-lysyl-D-alanyl-D-alanine in the cytosol. glutamine synthetase (uaaGgla) (EC 6.3.1.2), encoded by 6666666.58932.peg.1674. MetaNetX MNXR83020.
- 2-Octaprenyl-6-methoxy-1,4-benzoquinone + S-Adenosyl-L-methionine -> 2-Octaprenyl-3-methyl-6-methoxy-1,4-benzoquinone + S-Adenosyl-L-homocysteine + H+ in the cytosol. URFGTT (EC 2.1.1.-), encoded by 360107.7.1247_13.peg. MetaNetX MNXR56039.